EMBL GEMs Maledivibacter halophilus M1: Glutamate metabolism
Organism: Maledivibacter halophilus M1
4 reactions and 7 genes.
The model file names no subsystems; reactions are grouped by the subsystem or pathway that their identifiers have in BiGG, VMH, KEGG or MetaCyc, so a group may be only a fragment of its pathway.

1. Glutamine synthetase (GLNS), EC 6.3.1.2
   ATP + L-Glutamate + Ammonium -> ADP + L-Glutamine + H+ + Phosphate  (cytosol)
   Genes: WP_079491089.1 or WP_079493930.1 or WP_079495479.1 or WP_079495931.1

2. Glutaminase (GLUN), EC 6.3.5.5
   L-Glutamine + H2O -> L-Glutamate + Ammonium  (cytosol)
   Genes: WP_079492575.1

3. Glutamate dehydrogenase  NAD (GLUDxi), EC 1.4.1.4
   L-Glutamate + H2O + NAD+ -> 2-Oxoglutarate + H+ + NADH + Ammonium  (cytosol)
   Genes: WP_079490357.1

4. Glutamate dehydrogenase (NADP) (GLUDy), EC 1.4.1.4
   L-Glutamate + H2O + NADP+ <-> 2-Oxoglutarate + H+ + NADPH + Ammonium  (cytosol)
   Genes: WP_079490357.1 or WP_079493182.1